# Redox homeostasis > glutathione-based redox regulation > glutathione degradation > gamma-glutamyl cyclotransferase

Organism: Medicago truncatula
Source: MapMan bin assignment (PLAZA 5.0)

Genes assigned to this bin (3):
- Medtr1g009210
- Medtr1g030430
- Medtr3g109250

Identifier: 10.3.2.1
Parent bin: Redox homeostasis > glutathione-based redox regulation > glutathione degradation
